Organism: Spirosoma sordidisoli. Proteins placed by automatic annotation (unreviewed entries).

Sub-pathway: IMP from hypoxanthine
Step 1 of 1: hypoxanthine phosphoribosyltransferase (EC 2.4.2.8). Genes: hpt (EQG79_23875, A0A4Q2UFC2)
  GMP + diphosphate = guanine + 5-phospho-alpha-D-ribose 1-diphosphate [RHEA:25424]
  IMP + diphosphate = hypoxanthine + 5-phospho-alpha-D-ribose 1-diphosphate [RHEA:17973]

Pathway: IMP biosynthesis via salvage pathway (purine metabolism) in Spirosoma sordidisoli.
